NAD biosynthesis in Luteipulveratus mongoliensis MN07-A0370

Genome GCF_001190945.1 (Actinomycetota); 7 of 9 orthologous groups present.

- NadB, Aspartate oxidase (COG0029; EC 1.4.3.16): VV02_RS19640 (WP_052594286.1, 503 aa)
- NadA, Quinolinate synthase (COG0379; EC 2.5.1.72): VV02_RS19635 (WP_052594284.1, 418 aa)
- NadC, Nicotinate-nucleotide pyrophosphorylase (COG0157; EC 2.4.2.19): VV02_RS19645 (WP_052594288.1, 279 aa)
- PncB, Nicotinate phosphoribosyltransferase (COG1488; EC 6.3.4.21): VV02_RS11360 (WP_281177339.1, 434 aa)
- NadD, Nicotinate mononucleotide adenylyltransferase (COG1057; EC 2.7.7.18): VV02_RS12490 (WP_281177340.1, 200 aa)
- NadE, NAD+ synthase (COG0171; EC 6.3.1.5): VV02_RS03960 (WP_052590016.1, 680 aa)
- PncC, Nicotinamide mononucleotide deamidase (COG1546; EC 3.5.1.42): VV02_RS18040 (WP_052593740.1, 155 aa)
Not found in this genome: NadR (COG1056), NadR3 (COG3172)
